Organism: Chenopodium quinoa
Source: MapMan bin assignment (PLAZA 5.0)

Catalytic component POL2/POLE1 (2):
LOC110684277, LOC110689631

Non-catalytic component Dpb2 (3):
- AUR62028170
- AUR62043421
- LOC110717949 (DNA polymerase epsilon subunit B-like)

MapMan bin: Cell cycle organisation > DNA replication > elongation > DNA polymerase epsilon complex
Identifier: 13.2.3.3
Parent bin: Cell cycle organisation > DNA replication > elongation
Child terms with annotated genes: Cell cycle organisation > DNA replication > elongation > DNA polymerase epsilon complex > catalytic component POL2/POLE1 (2); Cell cycle organisation > DNA replication > elongation > DNA polymerase epsilon complex > non-catalytic component Dpb2 (3)
